Organism: Xenopus tropicalis

Inferred computationally, by protein orthology, from the curated human pathway; names of forms and residue numbers follow that pathway's proteins.

Steps, following the curated links (steps without a link are placed after those that make their inputs):

1. GCHFR binds to GCH1 and negatively regulates its activity
2 GCHFR pentamer + GCH1 decamer -> 2GCHFR:GCH1
Takes place in: cytosol
Catalyst: GCHFR pentamer, enzyme inhibitor activity
Where:
  GCHFR pentamer = complex of 5 GCHFR
  GCH1 decamer = complex of 5 GCH1 dimer
  GCH1 dimer = complex of 2 GCH1
  2GCHFR:GCH1 = complex of 2 GCHFR pentamer, GCH1 decamer
References, PMID: 16778797, 16696853, 8502995

2. GCH1 reduces GTP to dihydroneopterin triphosphate
GTP + H2O -> DHNTP + HCOOH
Takes place in: cytosol
Catalyst: GCH1 decamer, GTP cyclohydrolase I activity (EC 3.5.4.16)
Positive regulators: L-Phe
Inhibited by: 2GCHFR:GCH1 | BH4
Where:
  DHNTP = 7,8-dihydroneopterin 3'-triphosphate(4-)
  HCOOH = formate
  L-Phe = L-phenylalanine zwitterion
  BH4 = sapropterin
References, PMID: 8068008, 7663943
Followed by: step 4

3. PTPS is phosphorylated by cGMP-dependant protein kinase II
PTPS hexamer + 6 ATP -> 6 ADP + p-PTPS hexamer
Takes place in: cytosol
Catalyst: PRKG2, cGMP-dependent protein kinase activity (EC 2.7.11.12)
Where:
  PTPS hexamer = complex of 6 PTS
  p-PTPS hexamer = complex of 6 p-S19-PTS, 6 Zn2+
  p-S19-PTS: with O-phospho-L-serine at 19
References, PMID: 10531334
Followed by: step 4

4. DHNTP is dephosphorylated by PTPS to PTHP
DHNTP -> PTHP + PPP
Takes place in: cytosol
Catalyst: p-PTPS hexamer, 6-pyruvoyltetrahydropterin synthase activity (EC 4.2.3.12)
Where:
  PTHP = dyspropterin
  PPP = triphosphate ion
References, PMID: 8307017, 10531334, 3536512, 8137809, 7563095
Followed by: step 7

5. Sepiapterin reductase (SPR) is phosphorylated by Ca2+/calmodulin-dependent protein kinase II
SPR dimer + 2 ATP -> 2 ADP + p-SPR dimer
Takes place in: cytosol
Catalyst: PRKG2, cGMP-dependent protein kinase activity (EC 2.7.11.12)
Where:
  SPR dimer = complex of 2 SPR
  p-SPR dimer = complex of 2 p-S213-SPR
  p-S213-SPR: with O-phospho-L-serine at 213
References, PMID: 8137944, 11825621
Followed by: step 7

6. Salvage - Sepiapterin is reduced to q-BH2
sepiapterin + H+ + NADPH -> q-BH2 + NADP+
Takes place in: cytosol
Catalyst: p-SPR dimer, sepiapterin reductase (NADP+) activity (EC 1.1.1.153)
Where:
  sepiapterin = L-sepiapterin
  q-BH2 = L-erythro-7,8-dihydrobiopterin
References, PMID: 18511317

7. PTHP is reduced to BH4 by sepiapterin reductase (SPR)
PTHP + 2 NADPH -> 2 NADP+ + BH4
Takes place in: cytosol
Catalyst: p-SPR dimer, sepiapterin reductase (NADP+) activity (EC 1.1.1.153)
References, PMID: 1883349

Genes (5): gch1, gchfr, prkg2, pts, spr

Name of the pathway: Tetrahydrobiopterin (BH4) synthesis, recycling, salvage and regulation
Reactome R-XTR-1474151; GO: tetrahydrobiopterin metabolic process (GO:0046146)

Parent pathway: Metabolism of cofactors

References, PMID: 10727395, 17555404, 18321209, 21550412